Valine, leucine and isoleucine degradation in Chryseobacterium zeae DSM 27623
Subsystem of EMBL GEMs Chryseobacterium zeae DSM 27623, a genome-scale metabolic model of Chryseobacterium zeae DSM 27623. It holds 4 reactions and 2 genes.
The model file names no subsystems; reactions are grouped by the subsystem or pathway that their identifiers have in BiGG, VMH, KEGG or MetaCyc, so a group may be only a fragment of its pathway.

reaction | equation | compartment | EC | gene rule | PMID
ECOAH12: 3-hydroxyacyl-CoA dehydratase (3-hydroxyisobutyryl-CoA) (mitochondria) | H2O + 2-Methylprop-2-enoyl-CoA → (S)-3-Hydroxyisobutyryl-CoA | cytosol | 4.2.1.17 | - | -
ECOAH9ir: 2 Methylprop 2 enoyl CoA  2 Methylbut 2 enoyl CoA | H2O + Trans-2-Methylbut-2-enoyl-CoA ⇌ (S)-3-Hydroxy-2-methylbutyryl-CoA | cytosol | 4.2.1.17 | - | -
HACD9: 3 hydroxyacyl CoA dehydrogenase  2 Methylacetoacetyl CoA | NAD+ + (S)-3-Hydroxy-2-methylbutyryl-CoA ⇌ H+ + NADH + 2-Methyl-3-acetoacetyl-CoA | cytosol | 1.1.1.35 | WP_074234763.1 | -
MACCOAT: 2-Methylacetyl-CoA thiolase | CoA + 2-Methyl-3-acetoacetyl-CoA → Acetyl-CoA + Propanoyl-CoA | cytosol | 2.3.1.9 | WP_063968187.1 | -

Genes: WP_074234763.1, WP_063968187.1